EMBL GEMs Flammeovirga pacifica WPAGA1: genome-scale metabolic model of Flammeovirga pacifica WPAGA1
Built automatically with CarveMe from the RefSeq genome (Machado et al. 2018, PMID 30192979).

The model has 1708 reactions, 1251 metabolites and 732 genes. Metabolites by compartment: cytosol 880, periplasm 200, extracellular space 171.
The model file names no subsystems; reactions are grouped by the subsystem or pathway that their identifiers have in BiGG, VMH, KEGG or MetaCyc, so a group may be only a fragment of its pathway.

Subsystems (reactions, genes):
- Exchange and demand reactions: 175, 0
- Cofactor and Prosthetic Group Biosynthesis: 137, 122
- Glycerophospholipid metabolism: 126, 13
- Transport, Inner Membrane: 115, 27
- Cell Envelope Biosynthesis: 107, 40
- Nucleotide Salvage Pathway: 94, 49
- Alternate Carbon Metabolism: 87, 79
- Transport, Outer Membrane Porin: 74, 3
- Transport: 62, 35
- Membrane Lipid Metabolism: 53, 22
- Lipopolysaccharide Biosynthesis / Recycling: 50, 24
- Transport, extracellular: 36, 23
- Murein Recycling: 28, 21
- Arginine and proline metabolism: 28, 25
- Inorganic Ion Transport and Metabolism: 25, 14
- Purine and Pyrimidine Biosynthesis: 22, 20
- Methionine Metabolism: 21, 15
- Valine, leucine, and isoleucine metabolism: 20, 14
- Tyrosine, Tryptophan, and Phenylalanine Metabolism: 20, 20
- Transport, Outer Membrane: 19, 3
- Glycolysis / Gluconeogenesis: 17, 24
- Lysine metabolism: 16, 9
- Reactions with no subsystem: 14, 9
- Histidine metabolism: 14, 14
- Cysteine Metabolism: 12, 19
- Threonine and Lysine Metabolism: 12, 14
- Folate Metabolism: 12, 10
- Oxidative Phosphorylation: 12, 14
- Pyruvate metabolism: 11, 15
- Citric Acid Cycle: 11, 13
- Pentose phosphate pathway: 11, 13
- Murein Biosynthesis: 11, 7
- Membrane Metabolism: 10, 1
- Glycine and Serine Metabolism: 9, 12
- Mannan Metabolism: 9, 3
- Aromatic Compound degradation: 8, 2
- 4 hydroxyphenylacetate catabolism: 7, 2
- Vitamins and Cofactor Biosynthesis: 7, 5
- Alanine and Aspartate Metabolism: 7, 8
- Glutamate metabolism: 7, 8
- Anaplerotic Reactions: 7, 9
- Lipids: 6, 5
- Carbohydrates and related molecules: 6, 3
- Methylglyoxal Metabolism: 6, 9
- Energy Metabolism: 6, 3
- Amino acids and related molecules: 6, 4
- Xylan Metabolism: 6, 4
- Tyrosine metabolism: 5, 3
- Nitrogen metabolism: 5, 5
- Pyrimidine metabolism: 5, 5
- Valine, leucine and isoleucine degradation: 5, 2
- Glucan Metabolism: 5, 4
- NAD Metabolism: 5, 4
- Nucleotide Metabolism: 4, 4
- Coenzymes and prosthetic groups: 4, 3
- Amino Acid Metabolism: 4, 4
- Sulfur metabolism: 4, 3
- Butanoate metabolism: 4, 5
- Central Metabolism: 4, 5
- Riboflavin metabolism: 3, 3
- Lysine biosynthesis: 3, 2
- TCA cycle: 3, 6
- Starch metabolism: 3, 2
- Glycine, serine and threonine metabolism: 3, 2
- Other Amino Acid Metabolism: 3, 3
- Glyoxylate and dicarboxylate metabolism: 3, 2
- Glycine, serine, alanine, and threonine metabolism: 3, 3
- Fructose and mannose metabolism: 3, 3
- PHAs Metabolism: 2, 1
- Pentose and glucuronate interconversions: 2, 1
- Fatty Acid Degradation: 2, 3
- Nucleotides and nucleic acids: 2, 1
- Nucleotides: 2, 3
- Glycerolipid metabolism: 2, 2
- Redox Metabolism: 2, 2
- Starch and sucrose metabolism: 2, 5
- Cellulose Metabolism: 2, 1
- cyanophycin metabolism: 2, 2
- Fatty Acid Metabolism: 2, 0
- Putative Transporters: 2, 0
- Glyoxylate Metabolism: 2, 1
- Glutathione metabolism: 2, 1
- Laminarine Metabolism: 2, 3
- Biomass and maintenance functions: 2, 3
- Gluconeogenesis: 2, 1
- Respiration: 2, 2
- Glycogen and sucrose metabolism: 2, 1
- Ubiquinone and other terpenoid-quinone biosynthesis: 1, 1
- Aminosugars metabolism: 1, 0
- IMP Biosynthesis: 1, 2
- Phenylalanine, tyrosine and tryptophan biosynthesis: 1, 2
- Transport, ABC system: 1, 0
- Alternate Carbon and Nitrogen source, Amines and Polyamines Metabolism: 1, 1
- Purine metabolism: 1, 1
- Folate biosynthesis: 1, 2
- UTP/CTP de novo Synthesis: 1, 1
- Fatty acid activation: 1, 2
- Fatty acid synthesis: 1, 0
- Phosphate and sulfur: 1, 0
- Membrane bioenergetics: 1, 1
- Photosynthesis: 1, 0
- One carbon pool by folate: 1, 2
- Glycogen Metabolism: 1, 1
- Respiratory chain: 1, 1
- Terpenoid backbone biosynthesis: 1, 1
- Inositol phosphate metabolism: 1, 0
- Wood Ljungadhl Pathway: 1, 0
- Other: 1, 0
- Nitrite metabolism: 1, 1
- Propanoate metabolism: 1, 4
- Vitamin B6 metabolism: 1, 2
- Pyridoxine Metabolism: 1, 1
- Secondary transporters: 1, 1
- Oxidoreduction of electron transfer metabolites: 1, 1
- Cofactor and Prosthetic Group Metabolism: 1, 5
- Tryptophan metabolism: 1, 1
- Aromatic Compounds Degradation, Toluene Pathway: 1, 0

Biomass reaction Biomass reaction: 0.000215957 10-Formyltetrahydrofolate + 0.497466 L-Alanine + 0.000215957 S-Adenosyl-L-methionine + 0.286451 L-Arginine + 0.233442 L-Asparagine + 0.233442 L-Aspartate + 52.4155 ATP + 0.00504062 Calcium + 0.00504062 Chloride + 0.000557809 Coenzyme A + 9.68419e-05 Co2+ + 0.129292 CTP + 0.000686609 Cu2+ + 0.0886878 L-Cysteine + 0.0253397 DATP + 0.0261638 DCTP + 0.0261638 DGTP + 0.0253397 DTTP + 0.000215957 Flavin adenine dinucleotide oxidized + 0.00650293 Fe2+ + 0.00756142 Fe3+ + 0.254849 L-Glutamine + 0.254849 L-Glutamate + 0.59329 Glycine + 0.208303 GTP + 47.0666 H2O + 0.0917461 L-Histidine + 0.281354 L-Isoleucine + 0.189029 Potassium + 0.436303 L-Leucine + 0.332324 L-Lysine + 0.148832 L-Methionine + 0.00840103 Magnesium + 0.000215957 5,10-Methylenetetrahydrofolate + 0.000669178 Mn2+ + 9.68419e-05 Menaquinol 8 + 0.00177318 Nicotinamide adenine dinucleotide + 0.000432883 Nicotinamide adenine dinucleotide phosphate + 0.179414 L-Phenylalanine + 0.214074 L-Proline + 0.000215957 Pyridoxal 5'-phosphate + 0.000215957 Riboflavin + 0.208977 L-Serine + 0.004201 Sulfate + 0.000215957 5,6,7,8-Tetrahydrofolate + 0.000215957 Thiamine diphosphate + 0.245675 L-Threonine + 0.0550478 L-Tryptophan + 0.133541 L-Tyrosine + 0.0968419 Undecaprenyl-diphospho-N-acetylmuramoyl-(N-acetylglucosamine)-L-ala-D-glu-meso-2,6-diaminopimeloyl-D-ala-D-ala + 0.139553 UTP + 0.409798 L-Valine + 0.000330231 Zinc => 52.2462 ADP + 52.2462 H+ + 52.242 Phosphate + 0.749462 Diphosphate